L-cysteine biosynthesis in Halomonas caseinilytica

Class: Amino-acid biosynthesis. Proteins placed by automatic annotation (unreviewed entries).

Sub-pathway: L-cysteine from L-serine
Step 2 of 2: cysteine synthase (EC 2.5.1.47). Genes: SAMN05192556_101347 (A0A1M6NB75)
  O-acetyl-L-serine + hydrogen sulfide = L-cysteine + acetate [RHEA:14829]
